Organism: Mus musculus (translated from human by orthology)
Evidence: text mining, prediction, high-throughput screens or automatic expansion of pathway diagrams; not curated as such by hand

Text-mined or predicted regulation:
Transcription factors without a cited paper, each regulates transcription of [this gene product]: Cebpa, Ctcf, E2f1, E2f4, Egr1, Esr1, Ets1, Fos, Foxa1, Gata2, Gata3, Hnf4a, Mitf, Runx1, Stat1, Tal1, Tfap2c [PAZAR, DoRothEA confidence D]

Target: Pgrmc2
Identifier: Q80UU9
Protein name: Membrane-associated progesterone receptor component 2